Rigi
Organism: Mus musculus (translated from human by orthology)
Modification: phosphorylation
Evidence: text mining, prediction, high-throughput screens or automatic expansion of pathway diagrams; not curated as such by hand; the effect may be indirect
Protein name: Antiviral innate immune response receptor RIG-I

Proteins and sites reported downstream:
Irf3: Ser379 [REACH; PMID 26811330]; Ser388 [REACH, Sparser; PMID 26811330, 28346439]